Disease: Hypoinsulinemia
Species: Mus musculus
Database: Rat Genome Database disease ontology annotations
Description: A decreased concentration of insulin in the blood.
Identifier: DOID:9002188
Parent terms: is a glucose metabolism disease
Evidence codes: ISO sequence orthology

Genes annotated directly (1):
- Ucp3 (uncoupling protein 3 (mitochondrial, proton carrier)): ISO PMID:10935638
